A KEGG organism pathway
Organism: Halogeometricum borinquense (Prokaryotes > Archaea > Methanobacteriota > Halogeometricum)
The steps and any description are KEGG's general ones. This genome's genes are matched to them by orthology.

## Genes
* Hbor_00780: Transcription initiation factor IIB (TFIIB) [K03124]
* Hbor_15380: Transcription initiation factor IIB (TFIIB) [K03124]
* Hbor_17550: Transcription initiation factor IIB (TFIIB) [K03124]
* Hbor_22340: Transcription initiation factor IIB (TFIIB) [K03124]
* Hbor_23010: Transcription initiation factor IIB (TFIIB) [K03124]
* Hbor_24220: Transcription initiation factor IIB (TFIIB) [K03124]
* Hbor_24820: Transcription initiation factor IIB (TFIIB) [K03124]
* Hbor_00070: TATA binding protein of transcription factor TFIID [K03120]
* Hbor_13200: TATA-box binding protein (TBP), component of TFIID and TFIIIB [K03120]
* Hbor_14680: TATA binding protein of transcription factor TFIID [K03120]
* Hbor_20670: Transcription factor IIE (TFIIE), alpha subunit [K03136]
* Hbor_14720: DNA/RNA helicase, superfamily II [K10843; EC 5.6.2.4]
* Hbor_01810: DNA helicase, Rad3 [K10844; EC 5.6.2.3]
* Hbor_18810: DNA helicase, Rad3 [K10844; EC 5.6.2.3]
* Hbor_35780: DEAD_2 domain-containing protein [K10844; EC 5.6.2.3]

Name of this pathway: Basal transcription factors - Halogeometricum borinquense
KEGG pathway hbo03022
Class: Genetic Information Processing > Transcription
